Organism: Desulfurella multipotens. Proteins placed by automatic annotation (unreviewed entries).

Other members. Genes: acpP (SAMN05660835_00500, A0A1G6JWQ1)

Pathway: KDO(2)-lipid A biosynthesis (glycolipid biosynthesis) in Desulfurella multipotens.
